Heme biosynthesis in Candidatus Endoriftia persephone

Genome GCF_023733635.1 (Gammaproteobacteria); 12 of 14 orthologous groups present.

- GlnS, Glutamyl-tRNA synthetase (COG0008; EC 6.1.1.17): L0Y14_RS09785 (WP_005960133.1, 566 aa), L0Y14_RS09790 (WP_006475239.1, 469 aa), L0Y14_RS11340 (WP_305790605.1, 305 aa)
- HemA, Glutamyl-tRNA reductase (COG0373; EC 1.2.1.70): L0Y14_RS14980 (WP_006475120.1, 422 aa)
- HemL, Glutamate-1-semialdehyde aminotransferase (COG0001; EC 5.4.3.8): L0Y14_RS14720 (WP_005961690.1, 427 aa)
- HemB, Delta-aminolevulinic acid dehydratase (porphobilinogen synthase) (COG0113; EC 4.2.1.24): L0Y14_RS15700 (WP_005966226.1, 336 aa)
- HemC, Porphobilinogen deaminase (COG0181; EC 2.5.1.61): L0Y14_RS15880 (WP_039959362.1, 309 aa)
- HemD, Uroporphyrinogen-III synthase (COG1587; EC 4.2.1.75): L0Y14_RS15875 (WP_050799369.1, 269 aa)
- HemE, Uroporphyrinogen-III decarboxylase (COG0407; EC 4.1.1.37): L0Y14_RS00110 (WP_005965534.1, 363 aa)
- HemF, Coproporphyrinogen III oxidase, oxygen-dependent (COG0408; EC 1.3.3.3): L0Y14_RS09110 (WP_006473735.1, 314 aa)
- HemN, Coproporphyrinogen III oxidase, SAM-dependent (COG0635; EC 1.3.98.3): L0Y14_RS09920 (WP_039960303.1, 461 aa), L0Y14_RS16195 (WP_005958534.1, 383 aa)
- HemY, Protoporphyrinogen IX oxidase (COG1232; EC 1.3.3.4): L0Y14_RS10975 (WP_006473899.1, 469 aa), L0Y14_RS14695 (WP_006475075.1, 398 aa)
- HemH, Protoheme ferro-lyase (ferrochelatase) (COG0276; EC 4.99.1.1): L0Y14_RS13770 (WP_006474772.1, 350 aa)
- CysG2, Siroheme synthase (precorrin-2 oxidase/ferrochelatase domain) (COG1648; EC 1.3.1.76): L0Y14_RS03735 (WP_006475334.1, 474 aa)
Not found in this genome: FldA (COG0716), HemJ (COG1981)
